Phosphatidylinositol phosphate biosynthesis in Fregata magnificens

Class: Phospholipid metabolism. Proteins placed by automatic annotation (unreviewed entries).

Member: phosphatidylinositol-4,5-bisphosphate 3-kinase (EC 2.7.1.153). Genes: Pik3cg_0 (FREMAG_R10959, A0A850VN40)
  a 1,2-diacyl-sn-glycero-3-phospho-(1D-myo-inositol-4,5-bisphosphate) + ATP = a 1,2-diacyl-sn-glycero-3-phospho-(1D-myo-inositol-3,4,5-trisphosphate) + ADP + H(+) [RHEA:21292]
Member: phosphatidylinositol-4,5-bisphosphate 3-kinase (EC 2.7.1.153); phosphatidylinositol 3-kinase (EC 2.7.1.137). Genes: Pik3cd (FREMAG_R07492, A0A850VW52)
  a 1,2-diacyl-sn-glycero-3-phospho-(1D-myo-inositol-4,5-bisphosphate) + ATP = a 1,2-diacyl-sn-glycero-3-phospho-(1D-myo-inositol-3,4,5-trisphosphate) + ADP + H(+) [RHEA:21292]
  1-octadecanoyl-2-(5Z,8Z,11Z,14Z)-eicosatetraenoyl-sn-glycero-3-phospho-1D-myo-inositol 4,5-bisphosphate + ATP = 1-octadecanoyl-2-(5Z,8Z,11Z,14Z-eicosatetraenoyl)-sn-glycero-3-phospho-(1D-myo-inositol 3,4,5-triphosphate) + ADP + H(+) [RHEA:43396]
  a 1,2-diacyl-sn-glycero-3-phospho-(1D-myo-inositol) + ATP = a 1,2-diacyl-sn-glycero-3-phospho-(1D-myo-inositol-3-phosphate) + ADP + H(+) [RHEA:12709]
